A KEGG organism pathway
Organism: Acetoanaerobium noterae (Prokaryotes > Bacteria > Clostridia > Acetoanaerobium)
Derived from the reference map by orthology, which does not show that the pathway is active here.
Only part of this genome's gene assignments is listed here.

Reactions:
  D-Tagatose 6-phosphate <=> D-Tagatose 1,6-bisphosphate. D-Tagatose 6-phosphate + ATP <=> D-Tagatose 1,6-bisphosphate + ADP (R03236, EC 2.7.1.11). Catalysed by 6-phosphofructokinase 1: pfkA (ANDSL2_16200); ATP-dependent phosphofructokinase / diphosphate-dependent phosphofructokinase: pfp (ANDSL2_09210).
  D-Tagatose 6-phosphate <=> D-Tagatose 1,6-bisphosphate. CTP + D-Tagatose 6-phosphate <=> CDP + D-Tagatose 1,6-bisphosphate (R03237, EC 2.7.1.11). Catalysed by 6-phosphofructokinase 1: pfkA.
  D-Tagatose 6-phosphate <=> D-Tagatose 1,6-bisphosphate. UTP + D-Tagatose 6-phosphate <=> UDP + D-Tagatose 1,6-bisphosphate (R03238, EC 2.7.1.11). Catalysed by 6-phosphofructokinase 1: pfkA.
  D-Tagatose 6-phosphate <=> D-Tagatose 1,6-bisphosphate. ITP + D-Tagatose 6-phosphate <=> IDP + D-Tagatose 1,6-bisphosphate (R03239, EC 2.7.1.11). Catalysed by 6-phosphofructokinase 1: pfkA.
  D-Glucose 1-phosphate <=> alpha-D-Glucose 6-phosphate (R00959, EC 5.4.2.2). Catalysed by phosphoglucomutase: pgcA (ANDSL2_16370).

The pathway described above: Galactose metabolism - Acetoanaerobium noterae
KEGG pathway anot00052
Class: Metabolism > Carbohydrate metabolism
